5-methoxycarbonylmethyl-2-thiouridine-tRNA biosynthesis in Amorphotheca resinae ATCC 22711

Class: tRNA modification. Proteins placed by automatic annotation (unreviewed entries).

Member: molybdopterin synthase sulfurtransferase (EC 2.8.1.11); molybdopterin-synthase adenylyltransferase (EC 2.7.7.80). Genes: uba4 (M430DRAFT_93215, A0A2T3BE23)
  [molybdopterin-synthase sulfur-carrier protein]-C-terminal Gly-Gly-AMP + S-sulfanyl-L-cysteinyl-[cysteine desulfurase] + AH2 = [molybdopterin-synthase sulfur-carrier protein]-C-terminal-Gly-aminoethanethioate + L-cysteinyl-[cysteine desulfurase] + A + AMP + 2 H(+) [RHEA:48612]
  [molybdopterin-synthase sulfur-carrier protein]-C-terminal Gly-Gly + ATP + H(+) = [molybdopterin-synthase sulfur-carrier protein]-C-terminal Gly-Gly-AMP + diphosphate [RHEA:43616]
Member: tRNA carboxymethyluridine synthase (EC 2.3.1.311). Genes: M430DRAFT_99639 (A0A2T3B6Q7)
  uridine(34) in tRNA + acetyl-CoA + S-adenosyl-L-methionine + H2O = 5-(carboxymethyl)uridine(34) in tRNA + 5'-deoxyadenosine + L-methionine + CoA + 2 H(+) [RHEA:61020]
Other members. Genes: M430DRAFT_36797 (A0A2T3ASM7), M430DRAFT_126756 (A0A2T3AST1), URM1 (M430DRAFT_36849, A0A2T3ASU6), M430DRAFT_69273 (A0A2T3ATK2), M430DRAFT_60614 (A0A2T3AUM5), NCS2 (M430DRAFT_60159, A0A2T3AWC7), NCS6 (M430DRAFT_36325, A0A2T3AX27), M430DRAFT_150993 (A0A2T3BCV9)
